Pathway: Two-component system - Edwardsiella sp. LADL05-105
KEGG pathway edl02020
Organism: Edwardsiella sp. LADL05-105 (Prokaryotes > Bacteria > Enterobacteria > Edwardsiella)
The steps and any description are KEGG's general ones. This genome's genes are matched to them by orthology.
Class: Environmental Information Processing > Signal transduction

Two-component signal transduction systems enable bacteria to sense, respond, and adapt to changes in their environment or in their intracellular state. Each two-component system consists of a sensor protein-histidine kinase (HK) and a response regulator (RR). In the prototypical two-component pathway, the sensor HK phosphorylates its own conserved His residue in response to a signal(s) in the environment. Subsequently, the phosphoryl group of HK is transferred onto a specific Asp residue on the RR. The activated RR can then effect changes in cellular physiology, often by regulating gene expression. Two-component pathways thus often enable cells to sense and respond to stimuli by inducing changes in transcription.

Interactions and regulation (reference wiring, genes placed by orthology):
  Orthophosphate is linked to phoR (relation type not given).
  phoR activates phoB by phosphorylation.
  phoB induces expression of phoA.
  Magnesium cation is linked to phoQ (relation type not given).
  phoQ activates phoP by phosphorylation.
  phoP induces expression of AAZ33_14140 [pagC]/AAZ33_14410 [pagC] and AAZ33_07010 [phoN].
  Polymyxin B is linked to phoQ (relation type not given).
  Potassium cation is linked to envZ (relation type not given).
  envZ activates ompR by phosphorylation.
  ompR induces expression of AAZ33_18000 [ompF].
  D-Glucose 6-phosphate is linked to AAZ33_17690 [uhpC]/AAZ33_06710 [uhpC] (relation type not given).
  AAZ33_17690 [uhpC]/AAZ33_06710 [uhpC] activates uhpB.
  uhpB activates uhpA by phosphorylation.
  narP induces expression of fdxH and fdnI.
  rstB activates rstA by phosphorylation.
  cpxA activates cpxR by phosphorylation.
  cpxR induces expression of degP and mzrA.
  mzrA activates envZ.
  D-Glucose is linked to the complex of rcsC + rcsF (relation type not given).
  The complex of rcsC + rcsF activates rcsD by phosphorylation.
  rcsD activates rcsB by phosphorylation.
  csrA induces expression of barA.
  barA activates uvrY by phosphorylation.
  Fe3+ is linked to pmrB (relation type not given).
  pmrB activates pmrA by phosphorylation.
  pmrA induces expression of arnB.
  Copper is linked to AAZ33_08630 [cusS] (relation type not given).
  AAZ33_08630 [cusS] activates AAZ33_08635 [cusR] by phosphorylation.
  AAZ33_08635 [cusR] induces expression of AAZ33_08640 [cusC], AAZ33_08645 [cusF], AAZ33_08650 [cusB] and AAZ33_08655 [cusA].
  baeS activates baeR by phosphorylation.
  baeR represses expression of AAZ33_05560 [mdtA], AAZ33_05555 [mdtB] and mdtC.
  Trimethylamine N-oxide is linked to torS (relation type not given).
  torS activates torR by phosphorylation.
  torR induces expression of torC/AAZ33_11960 [torC] and torA.
  L-Noradrenaline/L-Adrenaline activates qseC.
  qseC activates qseB by phosphorylation.
  qseB induces expression of AAZ33_11225 [fliC]/AAZ33_11230 [fliC], AAZ33_11220 [fliA], motA, flhD and flhC.
  Potassium cation activates kdpD.
  kdpD activates kdpE by phosphorylation.
  kdpE induces expression of kdpA, kdpB, kdpC and AAZ33_13745 [kdpF].
  Ubiquinone/Menaquinone/2-Demethylmenaquinone inhibits arcB.
  arcB activates arcA by phosphorylation.
  glnD activates glnB.
  glnB activates glnL.
  glnL activates glnG by phosphorylation.
  glnG induces expression of glnA.
  Acetoacetate is linked to atoS (relation type not given).
  atoS activates atoC by phosphorylation.
  atoC induces expression of atoD, AAZ33_10240 [atoA], AAZ33_10245 [atoE] and AAZ33_10250 [ACAT].
  Nitrogen is linked to glnL (relation type not given).
  AAZ33_06855 [pgtC] activates AAZ33_06850 [pgtB].
  AAZ33_06850 [pgtB] activates AAZ33_18910 [pgtA] by phosphorylation.
  AAZ33_18910 [pgtA] induces expression of pgtP.
  L-Noradrenaline/L-Adrenaline is linked to qseC (relation type not given).
  qseC indirectly activates AAZ33_03670 [glrK].
  AAZ33_03670 [glrK] activates the complex of glrR + rpoN by phosphorylation.
  The complex of cheA + tsr group (tsr, AAZ33_17705 [tsr], AAZ33_15280 [tsr], AAZ33_12000 [tsr], AAZ33_13295 [tsr], AAZ33_06945 [tap], AAZ33_17550 [mcp], AAZ33_08950 [mcp]) + cheW activates cheY by phosphorylation.
  cheR activates tsr group by methylation.
  Citrate is linked to dpiB (relation type not given).
  dpiB activates dpiA by phosphorylation.
  dpiA induces expression of citC, citD, citE, citF, citX, citG and AAZ33_01020 [citT].
  flgM inhibits AAZ33_11220 [fliA].

Genes:
  phoR (AAZ33_05605): phosphate regulon sensor histidine kinase PhoR [K07636; EC 2.7.13.3]
  phoB (AAZ33_05600): phosphate regulon transcriptional regulator PhoB [K07657]
  phoA (AAZ33_15365): alkaline phosphatase [K01077; EC 3.1.3.1]
  pstS (AAZ33_18360): phosphate ABC transporter substrate-binding protein PstS [K02040]
  phoQ (AAZ33_10945): two-component system sensor histidine kinase PhoQ [K07637; EC 2.7.13.3]
  phoP (AAZ33_10940): two-component system response regulator PhoP [K07660]
  AAZ33_14140: Ail/Lom family outer membrane beta-barrel protein [K07804]
  AAZ33_14410: outer membrane beta-barrel protein [K07804]
  AAZ33_07010: phosphatase PAP2 family protein [K09474; EC 3.1.3.2]
  envZ (AAZ33_17120): two-component system sensor histidine kinase EnvZ [K07638; EC 2.7.13.3]
  ompR (AAZ33_17125): two-component system response regulator OmpR [K07659]
  AAZ33_18000: porin [K09476]
  cpxA (AAZ33_17885): envelope stress sensor histidine kinase CpxA [K07640; EC 2.7.13.3]
  cpxR (AAZ33_17880): envelope stress response regulator transcription factor CpxR [K07662]
  mzrA (AAZ33_01985): EnvZ/OmpR regulon moderator MzrA [K25864]
  rstB (AAZ33_09030): two-component system sensor histidine kinase RstB [K07639; EC 2.7.13.3]
  rstA (AAZ33_09025): two-component system response regulator RstA [K07661]
  degP (AAZ33_14630): serine endoprotease DegP [K04771; EC 3.4.21.107]
  AAZ33_03185: winged helix-turn-helix domain-containing protein [K07663]
  baeS (AAZ33_05545): two-component system sensor histidine kinase BaeS [K07642; EC 2.7.13.3]
  baeR (AAZ33_05540): two-component system response regulator BaeR [K07664]
  AAZ33_05560: MdtA/MuxA family multidrug efflux RND transporter periplasmic adaptor subunit [K07799]
  AAZ33_05555: MdtB/MuxB family multidrug efflux RND transporter permease subunit [K07788]
  mdtC (AAZ33_05550): multidrug efflux RND transporter permease subunit MdtC [K07789]
  pmrB (AAZ33_01805): two-component system sensor histidine kinase PmrB [K07643; EC 2.7.13.3]
  pmrA (AAZ33_01810): two-component system response regulator PmrA [K07771]
  arnB (AAZ33_06720): UDP-4-amino-4-deoxy-L-arabinose aminotransferase [K07806; EC 2.6.1.87]
  AAZ33_08630: Cu(+)/Ag(+) sensor histidine kinase [K07644; EC 2.7.13.3]
  AAZ33_08635: copper/silver response regulator transcription factor [K07665]
  AAZ33_08640: Cu(I)/Ag(I) efflux RND transporter outer membrane protein [K07796]
  AAZ33_08645: copper-binding protein [K07810]
  AAZ33_08650: efflux RND transporter periplasmic adaptor subunit [K07798]
  AAZ33_08655: CusA/CzcA family heavy metal efflux RND transporter [K07787]
  qseC (AAZ33_02070): two-component system sensor histidine kinase QseC [K07645; EC 2.7.13.3]
  qseB (AAZ33_02075): two-component system response regulator QseB [K07666]
  flhD (AAZ33_06910): flagellar transcriptional regulator FlhD [K02403]
  flhC (AAZ33_06915): flagellar transcriptional regulator FlhC [K02402]
  AAZ33_11225: flagellin FliC [K02406]
  AAZ33_11230: flagellin FliC [K02406]
  AAZ33_11220: RNA polymerase sigma factor FliA [K02405]
  motA (AAZ33_06920): flagellar motor stator protein MotA [K02556]
  kdpD (AAZ33_13765): two-component system sensor histidine kinase KdpD [K07646; EC 2.7.13.3]
  kdpE (AAZ33_13770): two-component system response regulator KdpE [K07667]
  kdpA (AAZ33_13750): potassium-transporting ATPase subunit KdpA [K01546]
  kdpB (AAZ33_13755): potassium-transporting ATPase subunit KdpB [K01547; EC 7.2.2.6]
  kdpC (AAZ33_13760): potassium-transporting ATPase subunit KdpC [K01548]
  AAZ33_13745: K(+)-transporting ATPase subunit F [K01545]
  torS (AAZ33_01360): TMAO reductase system sensor histidine kinase/response regulator TorS [K07647; EC 2.7.13.3]
  torR (AAZ33_01350): two-component system response regulator TorR [K07772]
  torC (AAZ33_01345): pentaheme c-type cytochrome TorC [K03532]
  AAZ33_11960: NapC/NirT family cytochrome c [K03532]
  torA (AAZ33_01340): trimethylamine-N-oxide reductase TorA [K07811; EC 1.7.2.3]
  arcB (AAZ33_02490): aerobic respiration two-component sensor histidine kinase ArcB [K07648; EC 2.7.13.3]
  arcA (AAZ33_02665): two-component system response regulator ArcA [K07773]
  dnaA (AAZ33_00005): chromosomal replication initiator protein DnaA [K02313]
  dpiB (AAZ33_01055): sensor histidine kinase DpiB [K07700; EC 2.7.13.3]
  dpiA (AAZ33_01060): two-component response regulator DpiA [K07702]
  citC (AAZ33_01050): [citrate (pro-3S)-lyase] ligase [K01910; EC 6.2.1.22]
  citD (AAZ33_01045): citrate lyase acyl carrier protein [K01646]
  citE (AAZ33_01040): citrate (pro-3S)-lyase subunit beta [K01644; EC 4.1.3.34]
  citF (AAZ33_01035): citrate lyase subunit alpha [K01643; EC 2.8.3.10]
  citX (AAZ33_01030): citrate lyase holo-[acyl-carrier protein] synthase [K05964; EC 2.7.7.61]
  citG (AAZ33_01025): triphosphoribosyl-dephospho-CoA synthase CitG [K05966; EC 2.4.2.52]
  AAZ33_01020: anion permease [K09477]
  AAZ33_15130: anaerobic C4-dicarboxylate transporter [K07792]
  AAZ33_06055: NAD-dependent malic enzyme [K00027; EC 1.1.1.38]
  narP (AAZ33_05745): nitrate/nitrite response regulator protein NarP [K07685]
  AAZ33_01140: nitrate reductase subunit alpha [K00370; EC 1.7.5.1, 1.7.99.-]
  narH (AAZ33_01135): nitrate reductase subunit beta [K00371; EC 1.7.5.1, 1.7.99.-]
  narI (AAZ33_01125): respiratory nitrate reductase subunit gamma [K00374; EC 1.7.5.1, 1.7.99.-]
  narJ (AAZ33_01130): nitrate reductase molybdenum cofactor assembly chaperone [K00373]
  fdxH (AAZ33_17415): formate dehydrogenase subunit beta [K08349]
  fdnI (AAZ33_17420): formate dehydrogenase-N subunit gamma [K08350]
  frdA (AAZ33_01525): fumarate reductase (quinol) flavoprotein subunit [K00244; EC 1.3.5.1]
  AAZ33_01520: succinate dehydrogenase/fumarate reductase iron-sulfur subunit [K00245; EC 1.3.5.1]
  frdC (AAZ33_01515): fumarate reductase subunit FrdC [K00246]
  frdD (AAZ33_01510): fumarate reductase subunit FrdD [K00247]
  AAZ33_17690: MFS transporter [K07783]
  AAZ33_06710: MFS transporter [K07783]
  uhpB (AAZ33_17695): signal transduction histidine-protein kinase/phosphatase UhpB [K07675; EC 2.7.13.3]
  uhpA (AAZ33_17700): transcriptional regulator UhpA [K07686]
  AAZ33_19770: H-NS histone family protein [K20552]
  rcsF (AAZ33_02590): Rcs stress response system protein RcsF [K06080]
  rcsC (AAZ33_12200): two-component system sensor histidine kinase RcsC [K07677; EC 2.7.13.3]
  rcsD (AAZ33_12190): phosphotransferase RcsD [K07676; EC 2.7.13.3]
  rcsB (AAZ33_12195): transcriptional regulator RcsB [K07687]
  barA (AAZ33_14335): two-component sensor histidine kinase BarA [K07678; EC 2.7.13.3]
  uvrY (AAZ33_10875): UvrY/SirA/GacA family response regulator transcription factor [K07689]
  csrA (AAZ33_15225): carbon storage regulator CsrA [K03563]
  AAZ33_04210: fimbria/pilus periplasmic chaperone [K07346]
  AAZ33_05400: fimbrial biogenesis outer membrane usher protein [K07347]
  AAZ33_11670: fimbria/pilus outer membrane usher protein [K07347]
  AAZ33_06485: fimbrial biogenesis outer membrane usher protein [K07347]
  AAZ33_14725: fimbria/pilus outer membrane usher protein [K07347]
  AAZ33_04215: fimbrial biogenesis outer membrane usher protein [K07347]
  glnD (AAZ33_03475): bifunctional uridylyltransferase/uridylyl-removing protein GlnD [K00990; EC 2.7.7.59]
  glnB (AAZ33_03690): nitrogen regulatory protein P-II [K04751]
  glnL (AAZ33_18120): nitrogen regulation protein NR(II) [K07708; EC 2.7.13.3]
  glnG (AAZ33_18125): nitrogen regulation protein NR(I) [K07712]
  glnA (AAZ33_18115): glutamate--ammonia ligase [K01915; EC 6.3.1.2]
  atoS (AAZ33_10225): two-component system sensor histidine kinase AtoS [K07710; EC 2.7.13.3]
  atoC (AAZ33_10230): acetoacetate metabolism transcriptional regulator AtoC [K07714]
  atoD (AAZ33_10235): acetate CoA-transferase subunit alpha [K01034; EC 2.8.3.8, 2.8.3.9]
  AAZ33_10240: 3-oxoacid CoA-transferase subunit B [K01035; EC 2.8.3.8, 2.8.3.9]
  AAZ33_10245: TIGR00366 family protein [K02106]
  AAZ33_10250: acetyl-CoA C-acetyltransferase [K00626; EC 2.3.1.9]
  AAZ33_06855: ABC transporter substrate-binding protein [K08478]
  AAZ33_06850: HAMP domain-containing protein [K08475; EC 2.7.13.3]
  AAZ33_18910: sigma-54 dependent transcriptional regulator [K08476]
  pgtP (AAZ33_06860): phosphoglycerate transporter PgtP [K11382]
  AAZ33_17595: dicarboxylate/amino acid:cation symporter [K11103]
  rpoN (AAZ33_02330): RNA polymerase factor sigma-54 [K03092]
  AAZ33_03670: HAMP domain-containing histidine kinase [K07711; EC 2.7.13.3]
  glrR (AAZ33_03680): two-component system response regulator GlrR [K07715]
  hybO (AAZ33_12355): hydrogenase 2 small subunit [K06282; EC 1.12.99.6]
  hyaA (AAZ33_15900): hydrogenase 1 small subunit [K06282; EC 1.12.99.6]
  hybC (AAZ33_12340): hydrogenase 2 large subunit [K06281; EC 1.12.99.6]
  hyaB (AAZ33_15895): Ni/Fe-hydrogenase large subunit [K06281; EC 1.12.99.6]
  hyaC (AAZ33_15890): Ni/Fe-hydrogenase b-type cytochrome subunit [K03620]
  cheR (AAZ33_06950): protein-glutamate O-methyltransferase CheR [K00575; EC 2.1.1.80]
  AAZ33_17550: methyl-accepting chemotaxis protein [K03406]
  AAZ33_08950: methyl-accepting chemotaxis protein [K03406]
  tsr (AAZ33_06940): methyl-accepting chemotaxis protein [K05874]
  AAZ33_17705: methyl-accepting chemotaxis protein [K05874]
  AAZ33_15280: methyl-accepting chemotaxis protein [K05874]
  AAZ33_12000: methyl-accepting chemotaxis protein [K05874]
  AAZ33_13295: methyl-accepting chemotaxis protein [K05874]
  AAZ33_06945: methyl-accepting chemotaxis protein [K05877]
  cheW (AAZ33_06935): chemotaxis protein CheW [K03408]
  cheA (AAZ33_06930): chemotaxis protein CheA [K03407; EC 2.7.13.3]
  cheY (AAZ33_06960): chemotaxis response regulator CheY [K03413]
  AAZ33_08485: 4Fe-4S dicluster domain-containing protein [K08358]
  AAZ33_04715: two component system sensor kinase [K14978]
  AAZ33_13950: amino acid ABC transporter ATP-binding protein [K10004; EC 7.4.2.1]
  gltK (AAZ33_13945): glutamate/aspartate ABC transporter permease GltK [K10002]
  AAZ33_13940: amino acid ABC transporter permease [K10003]
  AAZ33_13935: glutamate/aspartate ABC transporter substrate-binding protein [K10001]
  crp (AAZ33_17215): cAMP-activated global transcriptional regulator CRP [K10914]
  AAZ33_15800: Crp/Fnr family transcriptional regulator [K10914]
  glsB (AAZ33_01200): glutaminase B [K01425; EC 3.5.1.2]
  glsA (AAZ33_15265): glutaminase A [K01425; EC 3.5.1.2]
  cydA (AAZ33_13645): cytochrome ubiquinol oxidase subunit I [K00425; EC 7.1.1.7]
  appC (AAZ33_15865): cytochrome bd-II oxidase subunit 1 [K00425; EC 7.1.1.7]
  cydB (AAZ33_13640): cytochrome d ubiquinol oxidase subunit II [K00426; EC 7.1.1.7]
  appB (AAZ33_15860): cytochrome d ubiquinol oxidase subunit II [K00426; EC 7.1.1.7]
  cydX (AAZ33_19530): cytochrome bd-I oxidase subunit CydX [K00424; EC 7.1.1.7]
  cbdX (AAZ33_19710): cytochrome bd-II oxidase subunit CbdX [K22501; EC 7.1.1.7]
  tolC (AAZ33_00895): outer membrane channel protein TolC [K12340]
  wecB (AAZ33_00385): UDP-N-acetylglucosamine 2-epimerase (non-hydrolyzing) [K01791; EC 5.1.3.14]
  wecC (AAZ33_00390): UDP-N-acetyl-D-mannosamine dehydrogenase [K02472; EC 1.1.1.336]
  flgM (AAZ33_06315): anti-sigma-28 factor FlgM [K02398]

Compounds on the reference map, across all species:
Oxygen; Orthophosphate; L-Glutamate; D-Glucose; Manganese; Oxaloacetate; Zinc cation; Succinate; L-Aspartate; L-Glutamine; Copper; Nitrite; D-Glucose 6-phosphate; Fumarate; (S)-Malate; Citrate; Acetoacetate; CO; Potassium cation; Nitrate; Hydrogen; Nickel; Magnesium cation; Ubiquinone; Nitric oxide; L-Noradrenaline; Nitrogen; L-Adrenaline; Menaquinone; L-Fucose; Trimethylamine N-oxide; Bacitracin; Tetrathionate; (3R)-3-Hydroxydodecanoyl-[acyl-carrier protein]; 2-Demethylmenaquinone; Fe-enterobactin; Vancomycin; Lead; Polymyxin B; N-(3-(S)-Hydroxybutyryl)homoserine lactone; 3-Hydroxy-palmitic acid methyl ester; Ramoplanin A2; Colistin sulfate; Fe3+; AI-2; 3',5'-Cyclic diGMP; CAI-1; 12-Methyltetradecanoic acid; cis-11-Methyl-2-dodecenoic acid; AIP-1; CSP; AIP-2; AIP-3; AIP-4; AgrD1 peptide

Related pathways:
  Oxidative phosphorylation; Peptidoglycan biosynthesis; Nitrogen metabolism; Bacterial chemotaxis; Flagellar assembly; Bacterial secretion system
